MapMan bin: Photosynthesis > photophosphorylation > chlororespiration > NADH dehydrogenase-like (NDH) complex > subcomplex B > component PnsB4/NDF6
Species: Glycine max
Database: MapMan bin assignment (MapMan store resource 533)
Identifier: 1.1.8.1.3.4
Parent bin: Photosynthesis > photophosphorylation > chlororespiration > NADH dehydrogenase-like (NDH) complex > subcomplex B

Genes assigned to this bin (2):
- LOC100800656 (photosynthetic NDH subunit of subcomplex B 4, chloroplastic)
- LOC100801331 (photosynthetic NDH subunit of subcomplex B 4, chloroplastic)
